Pyridoxal 5'-phosphate biosynthesis in Granulicella mallensis MP5ACTX8

Class: Cofactor biosynthesis. Proteins placed by automatic annotation (unreviewed entries).

Member: pyridoxal 5'-phosphate synthase (glutamine hydrolyzing) (EC 4.3.3.6); glutaminase (EC 3.5.1.2). Genes: pdxT (AciX8_1360, G8NZY7)
  aldehydo-D-ribose 5-phosphate + D-glyceraldehyde 3-phosphate + L-glutamine = pyridoxal 5'-phosphate + L-glutamate + phosphate + 3 H2O + H(+) [RHEA:31507]
  L-glutamine + H2O = L-glutamate + NH4(+) [RHEA:15889]
